EMBL GEMs Ruegeria meonggei CECT 8411: Tyrosine metabolism
Organism: Ruegeria meonggei CECT 8411
6 reactions and 6 genes.
The model file names no subsystems; reactions are grouped by the subsystem or pathway that their identifiers have in BiGG, VMH, KEGG or MetaCyc, so a group may be only a fragment of its pathway.

1. 4 Hydroxyphenylpyruvateoxygen oxidoreductase, EC 1.13.11.27
   3-(4-Hydroxyphenyl)pyruvate + O2 -> CO2 + Homogentisate  (cytosol)
   Genes: WP_085821722.1

2. Homogentisateoxygen 1 2 oxidoreductase  decyclizing, EC 1.13.11.5
   O2 + Homogentisate -> H+ + 4 Maleylacetoacetate  (cytosol)
   Genes: WP_085824393.1

3. Maleylacetoacetate isomerase, EC 5.2.1.2
   4 Maleylacetoacetate -> 4 Fumarylacetoacetate  (cytosol)
   Genes: WP_085824497.1

4. Fumarylacetoacetase, EC 3.7.1.2
   H2O + 4 Fumarylacetoacetate -> Acetoacetate + Fumarate + H+  (cytosol)
   Genes: WP_085824392.1

5. 2-hydroxyhepta-2,4-diene-1,7-dioate isomerase
   2-Hydroxyhepta-2-4-dienedioate <-> 2-Oxohept-3-ene-1,7-dioate  (cytosol)
   Genes: WP_085822237.1

6. 2-oxo-hept-3-ene-1,7-dioate hydratase, EC 4.2.1.-
   H2O + 2-Oxohept-3-ene-1,7-dioate -> 2,4-Dihydroxyhept-2-enedioate  (cytosol)
   Genes: WP_085822117.1

Genes: WP_085821722.1, WP_085824392.1, WP_085824393.1, WP_085822237.1, WP_085824497.1, WP_085822117.1